Organism: Davidia involucrata
Source: MapMan bin assignment (PLAZA 5.0)

Genes assigned to this bin (5):
Dinv23422, Dinv20325, Dinv39098, Dinv21593, Dinv27965

MapMan bin: Multi-process regulation > Programmed Cell Death (PCD) system > vacuole-mediated cell death > cysteine proteinase (VPE)
Identifier: 27.2.4.1
Parent bin: Multi-process regulation > Programmed Cell Death (PCD) system > vacuole-mediated cell death
